EMBL GEMs Roseobacter denitrificans OCh 114: Fatty Acid Degradation
Organism: Roseobacter denitrificans OCh 114
3 reactions and 4 genes.
The model file names no subsystems; reactions are grouped by the subsystem or pathway that their identifiers have in BiGG, VMH, KEGG or MetaCyc, so a group may be only a fragment of its pathway.

1. Acyl-CoA dehydrogenase (butanoyl-CoA) (ACOAD1), EC 1.3.99.2
   Crotonoyl-CoA + H+ + NADH -> Butanoyl-CoA + NAD+  (cytosol)
   Genes: WP_011566834.1 or WP_011568450.1

2. Acyl-CoA dehydrogenase (hexanoyl-CoA) (ACOAD2), EC 1.3.1.44
   H+ + Trans-Hex-2-enoyl-CoA + NADH -> Hexanoyl-CoA (n-C6:0CoA) + NAD+  (cytosol)
   Genes: WP_011566834.1

3. Fatty acid  CoA ligase  tetradecanoate (FACOAL140)
   ATP + CoA + Tetradecanoate (n-C14:0) -> AMP + Diphosphate + Tetradecanoyl-CoA (n-C14:0CoA)  (cytosol)
   Genes: WP_011567384.1 or WP_011567727.1